Organism: Dioscorea dumetorum
Source: MapMan bin assignment (PLAZA 5.0)

Genes assigned to this bin (2):
- DDU102G0255
- DDU038G0015

MapMan bin: Protein modification > lipidation > glycophosphatidylinositol (GPI) anchor addition > GPI transamidase complex > component PIG-U
Identifier: 18.3.4.2.4
Parent bin: Protein modification > lipidation > glycophosphatidylinositol (GPI) anchor addition > GPI transamidase complex
